A KEGG organism pathway
Organism: Eupeodes corollae (Eukaryotes > Animals > Insects > Diptera)
The steps and any description are KEGG's general ones. This genome's genes are matched to them by orthology.

[Genes]
- Ogg1 (129948192): N-glycosylase/DNA lyase [K03660; EC 3.2.2.-, 4.2.99.18]
- Nthl1 (129938891): endonuclease III-like protein 1 [K10773; EC 3.2.2.-, 4.2.99.18]
- Smug (129942149): single-strand selective monofunctional uracil DNA glycosylase [K10800; EC 3.2.2.-]
- PNKP (129941380): uncharacterized protein F21D5.5 [K08073; EC 3.1.3.32, 2.7.1.78]
- gkt (129947525): probable tyrosyl-DNA phosphodiesterase [K10862; EC 3.1.4.-]
- Parp1 (129949707): poly [ADP-ribose] polymerase [K24070; EC 2.4.2.30]
- Parg (129953981): poly(ADP-ribose) glycohydrolase [K07759; EC 3.2.1.143]
- Aptx (129940612): aprataxin-like protein [K10863; EC 3.6.1.70, 3.6.1.71, 3.6.1.72]
- XRCC1 (129945576): DNA repair protein XRCC1 [K10803]
- tam (129946781): DNA polymerase subunit gamma-1, mitochondrial [K02332; EC 2.7.7.7]
- DNApol-gamma35 (129945863): DNA polymerase subunit gamma-2, mitochondrial [K02333]
- DNAlig3 (129953730): DNA ligase 3 [K10776; EC 6.5.1.1]
- PolD1 (129938457): DNA polymerase delta catalytic subunit [K02327; EC 2.7.7.7]
- PolD2 (129945006): DNA polymerase delta subunit 2 [K02328]
- PolD3 (129948606): DNA polymerase delta subunit 3 [K03504]
- DNApol-epsilon255 (129943334): DNA polymerase epsilon catalytic subunit 1 isoform X1 [K02324; EC 2.7.7.7]
- DNApol-epsilon58 (129948305): DNA polymerase epsilon subunit 2 [K02325; EC 2.7.7.7]
- Chrac-14 (129951848): DNA polymerase epsilon subunit 3 [K02326; EC 2.7.7.7]
- PolE4 (129949134): DNA polymerase epsilon subunit 4 [K03506; EC 2.7.7.7]
- PCNA (129938968): proliferating cell nuclear antigen [K04802]
- Gnf1 (129951547): replication factor C subunit 1 [K10754]
- 129941734: replication factor C subunit 4 [K10755]
- RfC4 (129945882): replication factor C subunit 2 [K10755]
- RfC3 (129944401): replication factor C subunit 5 [K10756]
- RfC38 (129947047): replication factor C subunit 3 [K10756]
- Fen1 (129938973): flap endonuclease 1 isoform X1 [K04799; EC 3.1.-.-]

Name of this pathway: Base excision repair - Eupeodes corollae
KEGG pathway ecoe03410
Class: Genetic Information Processing > Replication and repair
